Pathway: Benzoate degradation - Terrihabitans soli
KEGG pathway tso00362
Organism: Terrihabitans soli (Prokaryotes > Bacteria > Alphaproteobacteria > Terrihabitans)
Derived from the reference map by orthology, which does not show that the pathway is active here.
Class: Metabolism > Xenobiotics biodegradation and metabolism

## Reactions
2-Oxo-2,3-dihydrofuran-5-acetate => 3-Oxoadipate. 2-Oxo-2,3-dihydrofuran-5-acetate + H2O <=> 3-Oxoadipate (R02991, EC 3.1.1.24). Catalysed by 3-oxoadipate enol-lactonase: pcaD_1 (IZ6_06840), pcaD_2 (IZ6_16650).
Cyclohexane-1-carboxylate => trans-4-Hydroxycyclohexanecarboxylate. Cyclohexane-1-carboxylate + 2 Reduced ferredoxin + Oxygen + 2 H+ <=> trans-4-Hydroxycyclohexanecarboxylate + 2 Oxidized ferredoxin + H2O (R13327, EC 1.14.15.40). Catalysed by ferredoxin, 2Fe-2S: fdx_1 (IZ6_05730), fdx_2 (IZ6_20760).
Catechol => 2-Hydroxymuconate semialdehyde. Catechol + Oxygen <=> 2-Hydroxymuconate semialdehyde (R00816, EC 1.13.11.2). Catalysed by catechol 2,3-dioxygenase: IZ6_17430.
2-Carboxy-2,5-dihydro-5-oxofuran-2-acetate <=> 2-Oxo-2,3-dihydrofuran-5-acetate. 2-Carboxy-2,5-dihydro-5-oxofuran-2-acetate <=> 2-Oxo-2,3-dihydrofuran-5-acetate + CO2 (R03470, EC 4.1.1.44). Catalysed by 4-carboxymuconolactone decarboxylase: IZ6_29230.
3-Hydroxypimeloyl-CoA => 3-Oxopimeloyl-CoA. 3-Hydroxypimeloyl-CoA + NAD+ <=> 3-Oxopimeloyl-CoA + NADH + H+ (R05305, EC 1.1.1.35). Catalysed by 3-hydroxyacyl-CoA dehydrogenase / enoyl-CoA hydratase / 3-hydroxybutyryl-CoA epimerase: IZ6_16370.
Crotonoyl-CoA => (S)-3-Hydroxybutanoyl-CoA. (S)-3-Hydroxybutanoyl-CoA <=> Crotonoyl-CoA + H2O (R03026, EC 4.2.1.17). Catalysed by 3-hydroxyacyl-CoA dehydrogenase / enoyl-CoA hydratase / 3-hydroxybutyryl-CoA epimerase: IZ6_16370.
(S)-3-Hydroxybutanoyl-CoA => Acetoacetyl-CoA. (S)-3-Hydroxybutanoyl-CoA + NADP+ <=> Acetoacetyl-CoA + NADPH + H+ (R01976, EC 1.1.1.157). Catalysed by 3-hydroxybutyryl-CoA dehydrogenase: hbdA (IZ6_03020).
Acetoacetyl-CoA => Acetyl-CoA. 2 Acetyl-CoA <=> CoA + Acetoacetyl-CoA (R00238, EC 2.3.1.9). Catalysed by acetyl-CoA C-acetyltransferase: IZ6_16360, IZ6_22130.
3-Sulfocatechol => 2-Hydroxymuconate. 3-Sulfocatechol + Oxygen + H2O <=> 2-Hydroxymuconate + Sulfite (R07795, EC 1.13.11.2). Catalysed by catechol 2,3-dioxygenase: IZ6_17430.
